# Phenylalanine metabolism - Lysinibacillus varians
KEGG pathway lgy00360
Organism: Lysinibacillus varians (Prokaryotes > Bacteria > Bacilli > Lysinibacillus)
The steps and any description are KEGG's general ones. This genome's genes are matched to them by orthology.
Class: Metabolism > Amino acid metabolism

Reactions
- 2-Hydroxy-2,4-pentadienoate => 4-Hydroxy-2-oxopentanoate. 2-Hydroxy-2,4-pentadienoate + H2O <=> 4-Hydroxy-2-oxopentanoate (R02601, EC 4.2.1.80). Catalysed by 2-keto-4-pentenoate hydratase: T479_19655.
- 4-Hydroxy-2-oxopentanoate => Acetaldehyde. Acetaldehyde + Pyruvate <=> 4-Hydroxy-2-oxopentanoate (R00750, EC 4.1.3.39). Catalysed by 4-hydroxy 2-oxovalerate aldolase: T479_19645.
- 2-(1,2-Epoxy-1,2-dihydrophenyl)acetyl-CoA <=> 2-Oxepin-2(3H)-ylideneacetyl-CoA (R09837, EC 5.3.3.18). Catalysed by 2-(1,2-epoxy-1,2-dihydrophenyl)acetyl-CoA isomerase: T479_19610.
- 3-Oxo-5,6-dehydrosuberyl-CoA => 5-Carboxy-2-pentenoyl-CoA. 3-Oxo-5,6-dehydrosuberyl-CoA + CoA <=> 5-Carboxy-2-pentenoyl-CoA + Acetyl-CoA (R09839, EC 2.3.1.223). Catalysed by 2-(1,2-epoxy-1,2-dihydrophenyl)acetyl-CoA isomerase: T479_19610.
- (3S)-3-Hydroxyadipyl-CoA => 3-Oxoadipyl-CoA. (3S)-3-Hydroxyadipyl-CoA + NAD+ <=> 3-Oxoadipyl-CoA + NADH + H+ (R06941, EC 1.1.1.157). Catalysed by 3-hydroxybutyryl-CoA dehydrogenase: T479_02645, T479_05830.
- Phenylpyruvate <=> L-Phenylalanine. L-Phenylalanine + 2-Oxoglutarate <=> Phenylpyruvate + L-Glutamate (R00694, EC 2.6.1.1, 2.6.1.9). Catalysed by aspartate aminotransferase: T479_08125; histidinol-phosphate aminotransferase: T479_07515.
- D-Phenylalanine <=> Phenylpyruvate. D-Phenylalanine + 2-Oxoglutarate <=> Phenylpyruvate + D-Glutamate (R01582, EC 2.6.1.21). Catalysed by D-alanine transaminase: T479_17845.
- 2-Phenylacetamide => Phenylacetic acid. 2-Phenylacetamide + H2O <=> Phenylacetic acid + Ammonia (R02540, EC 3.5.1.4). Catalysed by amidase: T479_08770.
